Organism: Medicago truncatula
Source: MapMan bin assignment (PLAZA 5.0)

Genes assigned to this bin (1):
- Medtr5g090130

MapMan bin: Carbohydrate metabolism > nucleotide sugar biosynthesis > UDP-N-acetylglucosamine biosynthesis > salvage biosynthesis > N-acetylglucosamine kinase
Identifier: 3.13.9.2.1
Parent bin: Carbohydrate metabolism > nucleotide sugar biosynthesis > UDP-N-acetylglucosamine biosynthesis > salvage biosynthesis
